Organism: Corynebacterium pollutisoli. Proteins placed by automatic annotation (unreviewed entries).

Sub-pathway: L-glutamate 5-semialdehyde from L-glutamate
Step 1 of 2: glutamate 5-kinase (EC 2.7.2.11). Genes: proB (SAMN06295981_0167, A0A1X7HXC6)
  L-glutamate + ATP = L-glutamyl 5-phosphate + ADP [RHEA:14877]
Step 2 of 2: glutamate-5-semialdehyde dehydrogenase (EC 1.2.1.41). Genes: proA (SAMN06295981_0170, A0A1X7HYA2)
  L-glutamate 5-semialdehyde + phosphate + NADP(+) = L-glutamyl 5-phosphate + NADPH + H(+) [RHEA:19541]

Sub-pathway: L-proline from L-glutamate 5-semialdehyde
Step 1 of 1: pyrroline-5-carboxylate reductase (EC 1.5.1.2). Genes: proC (SAMN06295981_2533, A0A1X7KFG1)
  L-proline + NADP(+) = (S)-1-pyrroline-5-carboxylate + NADPH + 2 H(+) [RHEA:14109]
  L-proline + NAD(+) = (S)-1-pyrroline-5-carboxylate + NADH + 2 H(+) [RHEA:14105]

Pathway: L-proline biosynthesis (amino-acid biosynthesis) in Corynebacterium pollutisoli.
